Pathway: Propanoate metabolism - Candidatus Methylopumilus turicensis
KEGG pathway mbac00640
Organism: Candidatus Methylopumilus turicensis (Prokaryotes > Bacteria > Betaproteobacteria > Methylopumilus)
Projected from a reference pathway through KEGG orthologs, so not all of it need apply to this organism.
Class: Metabolism > Carbohydrate metabolism

[Reactions]
- Oxaloacetate + Propanoyl-CoA <=> 2-Methylcitrate. 2-Methylcitrate + CoA <=> Propanoyl-CoA + Oxaloacetate + H2O (R00931, EC 2.3.3.5). Catalysed by 2-methylcitrate synthase: prpC (BN1209_0531).
- (Z)-But-2-ene-1,2,3-tricarboxylate <=> (2S,3R)-3-Hydroxybutane-1,2,3-tricarboxylate. (2S,3R)-3-Hydroxybutane-1,2,3-tricarboxylate <=> (Z)-But-2-ene-1,2,3-tricarboxylate + H2O (R04425, EC 4.2.1.99). Catalysed by aconitate hydratase 2 / 2-methylisocitrate dehydratase: acnB (BN1209_1048), BN1209_1049, BN1209_0530.
- (2S,3R)-3-Hydroxybutane-1,2,3-tricarboxylate <=> Succinate. (2S,3R)-3-Hydroxybutane-1,2,3-tricarboxylate <=> Pyruvate + Succinate (R00409, EC 4.1.3.30). Catalysed by methylisocitrate lyase: prpB (BN1209_0532).
- Propanoyl-CoA <=> Propionyladenylate. Propionyladenylate + CoA <=> AMP + Propanoyl-CoA (R00926, EC 6.2.1.1). Catalysed by acetyl-CoA synthetase: acs (BN1209_0717), acs (BN1209_0528), BN1209_0544.
- Propionyladenylate <=> Propanoate. ATP + Propanoate <=> Diphosphate + Propionyladenylate (R01354, EC 6.2.1.1). Catalysed by acetyl-CoA synthetase: acs, BN1209_0544.
- Enzyme N6-(dihydrolipoyl)lysine => Enzyme N6-(lipoyl)lysine. Enzyme N6-(dihydrolipoyl)lysine + NAD+ <=> Enzyme N6-(lipoyl)lysine + NADH + H+ (R07618, EC 1.8.1.4). Catalysed by dihydrolipoyl dehydrogenase: BN1209_1271.
- beta-Alanine <=> 3-Oxopropanoate. beta-Alanine + 2-Oxoglutarate <=> 3-Oxopropanoate + L-Glutamate (R00908, EC 2.6.1.19). Catalysed by 4-aminobutyrate aminotransferase / (S)-3-amino-2-methylpropionate transaminase / 5-aminovalerate transaminase: gabT (BN1209_0552).
- Acetyl-CoA => Malonyl-CoA. ATP + Acetyl-CoA + HCO3- <=> ADP + Orthophosphate + Malonyl-CoA (R00742, EC 6.4.1.2). Catalysed by acetyl-CoA carboxylase, biotin carboxylase subunit: accC (BN1209_0009); acetyl-CoA carboxylase carboxyl transferase subunit alpha: accA (BN1209_0724); acetyl-CoA carboxylase carboxyl transferase subunit beta: accD (BN1209_0984); acetyl-CoA carboxylase biotin carboxyl carrier protein: accB (BN1209_0010).
- Succinate <=> Succinyl-CoA. ATP + Succinate + CoA <=> ADP + Orthophosphate + Succinyl-CoA (R00405, EC 6.2.1.5). Catalysed by succinyl-CoA synthetase alpha subunit: sucD (BN1209_0610); succinyl-CoA synthetase beta subunit: sucC (BN1209_0609).

[Compounds on the reference map, across all species]
Acetyl-CoA; Succinate; Thiamin diphosphate; Malonyl-CoA; Succinyl-CoA; beta-Alanine; Propanoyl-CoA; 2-Oxobutanoate; Glycerone phosphate; Propanoate; (S)-Lactate; 3-Oxopropanoate; (S)-Lactaldehyde; Propanal; Acrylic acid; Methylglyoxal; Propane-1,2-diol; (S)-Methylmalonyl-CoA; Propynoate; Lactoyl-CoA; Propenoyl-CoA; 3-Hydroxypropanoate; (R)-Methylmalonyl-CoA; Methylmalonate; 2-Methylcitrate; beta-Alanyl-CoA; Propanoyl phosphate; (Z)-But-2-ene-1,2,3-tricarboxylate; (2S,3R)-3-Hydroxybutane-1,2,3-tricarboxylate; Hydroxyacetone; 3-Hydroxypropionyl-CoA; Propane-1-ol; Propionyladenylate; 2-Hydroxybutanoic acid; 3-Oxopropionyl-CoA; (S)-Methylmalonate semialdehyde; Enzyme N6-(lipoyl)lysine; Enzyme N6-(dihydrolipoyl)lysine; 2-(alpha-Hydroxypropyl)thiamine diphosphate; Enzyme N6-(S-propyldihydrolipoyl)lysine; 2-Methyl-trans-aconitate

[Related pathways]
- Glycolysis / Gluconeogenesis; Citrate cycle (TCA cycle); Glycine, serine and threonine metabolism; Cysteine and methionine metabolism; Valine, leucine and isoleucine degradation; beta-Alanine metabolism; Pyruvate metabolism; C5-Branched dibasic acid metabolism; Pantothenate and CoA biosynthesis
